O-Antigen repeat unit biosynthesis - Candidatus Nitronauta litoralis
KEGG pathway nli00542
Organism: Candidatus Nitronauta litoralis (Prokaryotes > Bacteria > Nitrospinota > Nitronauta)
The steps and any description are KEGG's general ones. This genome's genes are matched to them by orthology.
Only part of this genome's gene assignments is listed here.
Class: Metabolism > Glycan biosynthesis and metabolism

Genes
G3M70_10010: undecaprenyl/decaprenyl-phosphate alpha-N-acetylglucosaminyl 1-phosphate transferase [K02851; EC 2.7.8.33, 2.7.8.35]
